Organism: Vigna angularis
Source: PlantRegMap
Method: promoter motif matches that lie in conserved elements or pass the FunTFBS conservation filter

Targets with a functional binding site (FunTFBS) (2):
Vang0033ss01170, Vang0994s00030

Targets with a motif in a conserved element (23):
Vang07g03030, Vang07g04740, Vang0010ss00370, Vang05g02940, Vang04g17610, Vang10g06430, Vang0071ss00600, Vang11g04930, Vang0376s00030, Vang03g15350, Vang07g05490, Vang04g09790, Vang01g03590, Vang08g00460, Vang0182s00260, Vang0005s01870, Vang10g01330, Vang09g05860, Vang06g11830, Vang07g04820, Vang04g02550, Vang11g10370, Vang0057ss00120

Regulon: Vang1570s00010 targets
